Pentose phosphate pathway in Propionibacterium freudenreichii subsp. shermanii CIRM-BIA1

Class: Carbohydrate degradation. Proteins placed by automatic annotation (unreviewed entries).

Sub-pathway: D-glyceraldehyde 3-phosphate and beta-D-fructose 6-phosphate from D-ribose 5-phosphate and D-xylulose 5-phosphate (non-oxidative stage)
Step 2 of 3: transaldolase (EC 2.2.1.2). Genes: tal1 (PFREUD_04970, D7GIV6)
  D-sedoheptulose 7-phosphate + D-glyceraldehyde 3-phosphate = D-erythrose 4-phosphate + beta-D-fructose 6-phosphate [RHEA:17053]

Sub-pathway: D-ribulose 5-phosphate from D-glucose 6-phosphate (oxidative stage)
Step 1 of 3: glucose-6-phosphate dehydrogenase (NADP(+)) (EC 1.1.1.49); glucose-6-phosphate dehydrogenase [NAD(P)(+)] (EC 1.1.1.363). Genes: zwf (PFREUD_15060, D7GEP4)
  D-glucose 6-phosphate + NADP(+) = 6-phospho-D-glucono-1,5-lactone + NADPH + H(+) [RHEA:15841]
Step 2 of 3: 6-phosphogluconolactonase (EC 3.1.1.31). Genes: devB (PFREUD_15080, D7GEP6)
  6-phospho-D-glucono-1,5-lactone + H2O = 6-phospho-D-gluconate + H(+) [RHEA:12556]
Step 3 of 3: phosphogluconate dehydrogenase (NADP(+)-dependent, decarboxylating) (EC 1.1.1.44). Genes: gnd2 (PFREUD_08090, D7GCS5)
  6-phospho-D-gluconate + NADP(+) = D-ribulose 5-phosphate + CO2 + NADPH [RHEA:10116]
